Chromatin organisation > nucleosome remodeling > other chromatin remodeling activities > SSO1653-like group > chromatin remodeling factor (Mot1)
Setaria italica, MapMan bin assignment (PLAZA 5.0)

Identifier: 12.4.8.2.2
Parent bin: Chromatin organisation > nucleosome remodeling > other chromatin remodeling activities > SSO1653-like group

Genes assigned to this bin (1):
- Seita.3G121500
